Organism: Citrus clementina
Source: MapMan bin assignment (PLAZA 5.0)

Genes assigned to this bin (1):
- LOC18051046 (fumarylacetoacetase)

MapMan bin: Amino acid metabolism > degradation > aromatic amino acid > tyrosine > fumarylacetoacetate hydrolase (FAH)
Identifier: 4.2.8.4.4
Parent bin: Amino acid metabolism > degradation > aromatic amino acid > tyrosine
